One subsystem of ecHepG2 (ecModels, ecHepG2), a genome-scale metabolic model of Homo sapiens: 2017 reactions and 152 genes (part 2 of 8).

240. (No8)
   4.6296e-05 prot_P15090 [extracellular] + pmet_HMR_0244 [extracellular] => 9-heptadecylenic acid [cytosol]
   Genes: FABP4

241. (arm)
   adrenic acid => pmet_HMR_0412  (extracellular)
   Genes: FABP3 or SLC27A1 or CD36 or SLC27A3 or FABP1 or FABP5 or SLC27A4 or FABP4

242. (No1)
   4.6296e-05 prot_P05413 [extracellular] + pmet_HMR_0412 [extracellular] => adrenic acid [cytosol]
   Genes: FABP3

243. HMR 0415
   adrenic acid [cytosol] + ATP [cytosol] + H2O [cytosol] => ADP [cytosol] + adrenic acid [extracellular] + Pi [cytosol]
   Genes: ABCA1

244. (arm)
   adrenic acid + Na+ => pmet_HMR_8944  (extracellular)
   Genes: SLC27A1 or SLC27A3 or SLC27A4

245. (No1)
   4.6296e-05 prot_Q6PCB7 [extracellular] + pmet_HMR_8944 [extracellular] => adrenic acid [cytosol] + Na+ [cytosol]
   Genes: SLC27A1

246. (No2)
   4.6296e-05 prot_Q5K4L6 [extracellular] + pmet_HMR_8944 [extracellular] => adrenic acid [cytosol] + Na+ [cytosol]
   Genes: SLC27A3

247. (No3)
   4.6296e-05 prot_Q6P1M0 [extracellular] + pmet_HMR_8944 [extracellular] => adrenic acid [cytosol] + Na+ [cytosol]
   Genes: SLC27A4

248. (No2)
   4.6296e-05 prot_Q6PCB7 [extracellular] + pmet_HMR_0412 [extracellular] => adrenic acid [cytosol]
   Genes: SLC27A1

249. (No3)
   4.6296e-05 prot_P16671 [extracellular] + pmet_HMR_0412 [extracellular] => adrenic acid [cytosol]
   Genes: CD36

250. (No4)
   4.6296e-05 prot_Q5K4L6 [extracellular] + pmet_HMR_0412 [extracellular] => adrenic acid [cytosol]
   Genes: SLC27A3

251. (No5)
   4.6296e-05 prot_P07148 [extracellular] + pmet_HMR_0412 [extracellular] => adrenic acid [cytosol]
   Genes: FABP1

252. (No6)
   4.6296e-05 prot_Q01469 [extracellular] + pmet_HMR_0412 [extracellular] => adrenic acid [cytosol]
   Genes: FABP5

253. (No7)
   4.6296e-05 prot_Q6P1M0 [extracellular] + pmet_HMR_0412 [extracellular] => adrenic acid [cytosol]
   Genes: SLC27A4

254. (No8)
   4.6296e-05 prot_P15090 [extracellular] + pmet_HMR_0412 [extracellular] => adrenic acid [cytosol]
   Genes: FABP4

255. (arm)
   arachidonate => pmet_HMR_0408  (extracellular)
   Genes: FABP3 or SLC27A1 or CD36 or SLC27A3 or FABP1 or FABP5 or SLC27A4 or FABP4

256. (No1)
   4.6296e-05 prot_P05413 [extracellular] + pmet_HMR_0408 [extracellular] => arachidonate [cytosol]
   Genes: FABP3

257. HMR_0411
   arachidonate [cytosol] + ATP [cytosol] + H2O [cytosol] => ADP [cytosol] + arachidonate [extracellular] + Pi [cytosol]
   Genes: ABCA1

258. (arm)
   arachidonate + Na+ => pmet_HMR_8943  (extracellular)
   Genes: SLC27A1 or SLC27A3 or SLC27A4

259. (No1)
   4.6296e-05 prot_Q6PCB7 [extracellular] + pmet_HMR_8943 [extracellular] => arachidonate [cytosol] + Na+ [cytosol]
   Genes: SLC27A1

260. (No2)
   4.6296e-05 prot_Q5K4L6 [extracellular] + pmet_HMR_8943 [extracellular] => arachidonate [cytosol] + Na+ [cytosol]
   Genes: SLC27A3

261. (No3)
   4.6296e-05 prot_Q6P1M0 [extracellular] + pmet_HMR_8943 [extracellular] => arachidonate [cytosol] + Na+ [cytosol]
   Genes: SLC27A4

262. (No2)
   4.6296e-05 prot_Q6PCB7 [extracellular] + pmet_HMR_0408 [extracellular] => arachidonate [cytosol]
   Genes: SLC27A1

263. (No3)
   4.6296e-05 prot_P16671 [extracellular] + pmet_HMR_0408 [extracellular] => arachidonate [cytosol]
   Genes: CD36

264. (No4)
   4.6296e-05 prot_Q5K4L6 [extracellular] + pmet_HMR_0408 [extracellular] => arachidonate [cytosol]
   Genes: SLC27A3

265. (No5)
   4.6296e-05 prot_P07148 [extracellular] + pmet_HMR_0408 [extracellular] => arachidonate [cytosol]
   Genes: FABP1

266. (No6)
   4.6296e-05 prot_Q01469 [extracellular] + pmet_HMR_0408 [extracellular] => arachidonate [cytosol]
   Genes: FABP5

267. (No7)
   4.6296e-05 prot_Q6P1M0 [extracellular] + pmet_HMR_0408 [extracellular] => arachidonate [cytosol]
   Genes: SLC27A4

268. (No8)
   4.6296e-05 prot_P15090 [extracellular] + pmet_HMR_0408 [extracellular] => arachidonate [cytosol]
   Genes: FABP4

269. (arm)
   behenic acid => pmet_HMR_0312  (extracellular)
   Genes: FABP3 or SLC27A1 or CD36 or SLC27A3 or FABP1 or FABP5 or SLC27A4 or FABP4

270. (No1)
   4.6296e-05 prot_P05413 [extracellular] + pmet_HMR_0312 [extracellular] => behenic acid [cytosol]
   Genes: FABP3

271. HMR 0317
   ATP [cytosol] + behenic acid [cytosol] + H2O [cytosol] => ADP [cytosol] + behenic acid [extracellular] + Pi [cytosol]
   Genes: ABCA1

272. (No2)
   4.6296e-05 prot_Q6PCB7 [extracellular] + pmet_HMR_0312 [extracellular] => behenic acid [cytosol]
   Genes: SLC27A1

273. (No3)
   4.6296e-05 prot_P16671 [extracellular] + pmet_HMR_0312 [extracellular] => behenic acid [cytosol]
   Genes: CD36

274. (No4)
   4.6296e-05 prot_Q5K4L6 [extracellular] + pmet_HMR_0312 [extracellular] => behenic acid [cytosol]
   Genes: SLC27A3

275. (No5)
   4.6296e-05 prot_P07148 [extracellular] + pmet_HMR_0312 [extracellular] => behenic acid [cytosol]
   Genes: FABP1

276. (No6)
   4.6296e-05 prot_Q01469 [extracellular] + pmet_HMR_0312 [extracellular] => behenic acid [cytosol]
   Genes: FABP5

277. (No7)
   4.6296e-05 prot_Q6P1M0 [extracellular] + pmet_HMR_0312 [extracellular] => behenic acid [cytosol]
   Genes: SLC27A4

278. (No8)
   4.6296e-05 prot_P15090 [extracellular] + pmet_HMR_0312 [extracellular] => behenic acid [cytosol]
   Genes: FABP4

279. (arm)
   cerotic acid => pmet_HMR_0340  (extracellular)
   Genes: FABP3 or SLC27A1 or CD36 or SLC27A3 or FABP1 or FABP5 or SLC27A4 or FABP4

280. (No1)
   4.6296e-05 prot_P05413 [extracellular] + pmet_HMR_0340 [extracellular] => cerotic acid [cytosol]
   Genes: FABP3

281. HMR 0343
   ATP [cytosol] + cerotic acid [cytosol] + H2O [cytosol] => ADP [cytosol] + cerotic acid [extracellular] + Pi [cytosol]
   Genes: ABCA1

282. (No2)
   4.6296e-05 prot_Q6PCB7 [extracellular] + pmet_HMR_0340 [extracellular] => cerotic acid [cytosol]
   Genes: SLC27A1

283. (No3)
   4.6296e-05 prot_P16671 [extracellular] + pmet_HMR_0340 [extracellular] => cerotic acid [cytosol]
   Genes: CD36

284. (No4)
   4.6296e-05 prot_Q5K4L6 [extracellular] + pmet_HMR_0340 [extracellular] => cerotic acid [cytosol]
   Genes: SLC27A3

285. (No5)
   4.6296e-05 prot_P07148 [extracellular] + pmet_HMR_0340 [extracellular] => cerotic acid [cytosol]
   Genes: FABP1

286. (No6)
   4.6296e-05 prot_Q01469 [extracellular] + pmet_HMR_0340 [extracellular] => cerotic acid [cytosol]
   Genes: FABP5

287. (No7)
   4.6296e-05 prot_Q6P1M0 [extracellular] + pmet_HMR_0340 [extracellular] => cerotic acid [cytosol]
   Genes: SLC27A4

288. (No8)
   4.6296e-05 prot_P15090 [extracellular] + pmet_HMR_0340 [extracellular] => cerotic acid [cytosol]
   Genes: FABP4

289. (arm)
   cis-cetoleic acid => pmet_HMR_0322  (extracellular)
   Genes: FABP3 or SLC27A1 or CD36 or SLC27A3 or FABP1 or FABP5 or SLC27A4 or FABP4

290. (No1)
   4.6296e-05 prot_P05413 [extracellular] + pmet_HMR_0322 [extracellular] => cis-cetoleic acid [cytosol]
   Genes: FABP3

291. HMR 0325
   ATP [cytosol] + cis-cetoleic acid [cytosol] + H2O [cytosol] => ADP [cytosol] + cis-cetoleic acid [extracellular] + Pi [cytosol]
   Genes: ABCA1

292. (No2)
   4.6296e-05 prot_Q6PCB7 [extracellular] + pmet_HMR_0322 [extracellular] => cis-cetoleic acid [cytosol]
   Genes: SLC27A1

293. (No3)
   4.6296e-05 prot_P16671 [extracellular] + pmet_HMR_0322 [extracellular] => cis-cetoleic acid [cytosol]
   Genes: CD36

294. (No4)
   4.6296e-05 prot_Q5K4L6 [extracellular] + pmet_HMR_0322 [extracellular] => cis-cetoleic acid [cytosol]
   Genes: SLC27A3

295. (No5)
   4.6296e-05 prot_P07148 [extracellular] + pmet_HMR_0322 [extracellular] => cis-cetoleic acid [cytosol]
   Genes: FABP1

296. (No6)
   4.6296e-05 prot_Q01469 [extracellular] + pmet_HMR_0322 [extracellular] => cis-cetoleic acid [cytosol]
   Genes: FABP5

297. (No7)
   4.6296e-05 prot_Q6P1M0 [extracellular] + pmet_HMR_0322 [extracellular] => cis-cetoleic acid [cytosol]
   Genes: SLC27A4

298. (No8)
   4.6296e-05 prot_P15090 [extracellular] + pmet_HMR_0322 [extracellular] => cis-cetoleic acid [cytosol]
   Genes: FABP4

299. (arm)
   cis-erucic acid => pmet_HMR_0318  (extracellular)
   Genes: FABP3 or SLC27A1 or CD36 or SLC27A3 or FABP1 or FABP5 or SLC27A4 or FABP4

300. (No1)
   4.6296e-05 prot_P05413 [extracellular] + pmet_HMR_0318 [extracellular] => cis-erucic acid [cytosol]
   Genes: FABP3

301. HMR 0321
   ATP [cytosol] + cis-erucic acid [cytosol] + H2O [cytosol] => ADP [cytosol] + cis-erucic acid [extracellular] + Pi [cytosol]
   Genes: ABCA1

302. (No2)
   4.6296e-05 prot_Q6PCB7 [extracellular] + pmet_HMR_0318 [extracellular] => cis-erucic acid [cytosol]
   Genes: SLC27A1

303. (No3)
   4.6296e-05 prot_P16671 [extracellular] + pmet_HMR_0318 [extracellular] => cis-erucic acid [cytosol]
   Genes: CD36

304. (No4)
   4.6296e-05 prot_Q5K4L6 [extracellular] + pmet_HMR_0318 [extracellular] => cis-erucic acid [cytosol]
   Genes: SLC27A3

305. (No5)
   4.6296e-05 prot_P07148 [extracellular] + pmet_HMR_0318 [extracellular] => cis-erucic acid [cytosol]
   Genes: FABP1

306. (No6)
   4.6296e-05 prot_Q01469 [extracellular] + pmet_HMR_0318 [extracellular] => cis-erucic acid [cytosol]
   Genes: FABP5

307. (No7)
   4.6296e-05 prot_Q6P1M0 [extracellular] + pmet_HMR_0318 [extracellular] => cis-erucic acid [cytosol]
   Genes: SLC27A4

308. (No8)
   4.6296e-05 prot_P15090 [extracellular] + pmet_HMR_0318 [extracellular] => cis-erucic acid [cytosol]
   Genes: FABP4

309. (arm)
   cis-gondoic acid => pmet_HMR_0292  (extracellular)
   Genes: FABP3 or SLC27A1 or CD36 or SLC27A3 or FABP1 or FABP5 or SLC27A4 or FABP4

310. (No1)
   4.6296e-05 prot_P05413 [extracellular] + pmet_HMR_0292 [extracellular] => cis-gondoic acid [cytosol]
   Genes: FABP3

311. HMR_0295
   ATP [cytosol] + cis-gondoic acid [cytosol] + H2O [cytosol] => ADP [cytosol] + cis-gondoic acid [extracellular] + Pi [cytosol]
   Genes: ABCA1

312. (No2)
   4.6296e-05 prot_Q6PCB7 [extracellular] + pmet_HMR_0292 [extracellular] => cis-gondoic acid [cytosol]
   Genes: SLC27A1

313. (No3)
   4.6296e-05 prot_P16671 [extracellular] + pmet_HMR_0292 [extracellular] => cis-gondoic acid [cytosol]
   Genes: CD36

314. (No4)
   4.6296e-05 prot_Q5K4L6 [extracellular] + pmet_HMR_0292 [extracellular] => cis-gondoic acid [cytosol]
   Genes: SLC27A3

315. (No5)
   4.6296e-05 prot_P07148 [extracellular] + pmet_HMR_0292 [extracellular] => cis-gondoic acid [cytosol]
   Genes: FABP1

316. (No6)
   4.6296e-05 prot_Q01469 [extracellular] + pmet_HMR_0292 [extracellular] => cis-gondoic acid [cytosol]
   Genes: FABP5

317. (No7)
   4.6296e-05 prot_Q6P1M0 [extracellular] + pmet_HMR_0292 [extracellular] => cis-gondoic acid [cytosol]
   Genes: SLC27A4

318. (No8)
   4.6296e-05 prot_P15090 [extracellular] + pmet_HMR_0292 [extracellular] => cis-gondoic acid [cytosol]
   Genes: FABP4

319. (arm)
   cis-vaccenic acid => pmet_HMR_0258  (extracellular)
   Genes: FABP3 or SLC27A1 or CD36 or SLC27A3 or FABP1 or FABP5 or SLC27A4 or FABP4

320. (No1)
   4.6296e-05 prot_P05413 [extracellular] + pmet_HMR_0258 [extracellular] => cis-vaccenic acid [cytosol]
   Genes: FABP3

321. HMR 0261
   ATP [cytosol] + cis-vaccenic acid [cytosol] + H2O [cytosol] => ADP [cytosol] + cis-vaccenic acid [extracellular] + Pi [cytosol]
   Genes: ABCA1

322. (No2)
   4.6296e-05 prot_Q6PCB7 [extracellular] + pmet_HMR_0258 [extracellular] => cis-vaccenic acid [cytosol]
   Genes: SLC27A1

323. (No3)
   4.6296e-05 prot_P16671 [extracellular] + pmet_HMR_0258 [extracellular] => cis-vaccenic acid [cytosol]
   Genes: CD36

324. (No4)
   4.6296e-05 prot_Q5K4L6 [extracellular] + pmet_HMR_0258 [extracellular] => cis-vaccenic acid [cytosol]
   Genes: SLC27A3

325. (No5)
   4.6296e-05 prot_P07148 [extracellular] + pmet_HMR_0258 [extracellular] => cis-vaccenic acid [cytosol]
   Genes: FABP1

326. (No6)
   4.6296e-05 prot_Q01469 [extracellular] + pmet_HMR_0258 [extracellular] => cis-vaccenic acid [cytosol]
   Genes: FABP5

327. (No7)
   4.6296e-05 prot_Q6P1M0 [extracellular] + pmet_HMR_0258 [extracellular] => cis-vaccenic acid [cytosol]
   Genes: SLC27A4

328. (No8)
   4.6296e-05 prot_P15090 [extracellular] + pmet_HMR_0258 [extracellular] => cis-vaccenic acid [cytosol]
   Genes: FABP4

329. (arm)
   DHA => pmet_HMR_0376  (extracellular)
   Genes: FABP3 or SLC27A1 or CD36 or SLC27A3 or FABP1 or FABP5 or SLC27A4 or FABP4

330. (No1)
   4.6296e-05 prot_P05413 [extracellular] + pmet_HMR_0376 [extracellular] => DHA [cytosol]
   Genes: FABP3

331. HMR_0379
   ATP [cytosol] + DHA [cytosol] + H2O [cytosol] => ADP [cytosol] + DHA [extracellular] + Pi [cytosol]
   Genes: ABCA1

332. (arm)
   DHA + Na+ => pmet_HMR_8945  (extracellular)
   Genes: SLC27A1 or SLC27A3 or SLC27A4

333. (No1)
   4.6296e-05 prot_Q6PCB7 [extracellular] + pmet_HMR_8945 [extracellular] => DHA [cytosol] + Na+ [cytosol]
   Genes: SLC27A1

334. (No2)
   4.6296e-05 prot_Q5K4L6 [extracellular] + pmet_HMR_8945 [extracellular] => DHA [cytosol] + Na+ [cytosol]
   Genes: SLC27A3

335. (No3)
   4.6296e-05 prot_Q6P1M0 [extracellular] + pmet_HMR_8945 [extracellular] => DHA [cytosol] + Na+ [cytosol]
   Genes: SLC27A4

336. (No2)
   4.6296e-05 prot_Q6PCB7 [extracellular] + pmet_HMR_0376 [extracellular] => DHA [cytosol]
   Genes: SLC27A1

337. (No3)
   4.6296e-05 prot_P16671 [extracellular] + pmet_HMR_0376 [extracellular] => DHA [cytosol]
   Genes: CD36

338. (No4)
   4.6296e-05 prot_Q5K4L6 [extracellular] + pmet_HMR_0376 [extracellular] => DHA [cytosol]
   Genes: SLC27A3

339. (No5)
   4.6296e-05 prot_P07148 [extracellular] + pmet_HMR_0376 [extracellular] => DHA [cytosol]
   Genes: FABP1

340. (No6)
   4.6296e-05 prot_Q01469 [extracellular] + pmet_HMR_0376 [extracellular] => DHA [cytosol]
   Genes: FABP5

341. (No7)
   4.6296e-05 prot_Q6P1M0 [extracellular] + pmet_HMR_0376 [extracellular] => DHA [cytosol]
   Genes: SLC27A4

342. (No8)
   4.6296e-05 prot_P15090 [extracellular] + pmet_HMR_0376 [extracellular] => DHA [cytosol]
   Genes: FABP4

343. (arm)
   dihomo-gamma-linolenate => pmet_HMR_0404  (extracellular)
   Genes: FABP3 or SLC27A1 or CD36 or SLC27A3 or FABP1 or FABP5 or SLC27A4 or FABP4

344. (No1)
   4.6296e-05 prot_P05413 [extracellular] + pmet_HMR_0404 [extracellular] => dihomo-gamma-linolenate [cytosol]
   Genes: FABP3

345. HMR_0407
   ATP [cytosol] + dihomo-gamma-linolenate [cytosol] + H2O [cytosol] => ADP [cytosol] + dihomo-gamma-linolenate [extracellular] + Pi [cytosol]
   Genes: ABCA1

346. (No2)
   4.6296e-05 prot_Q6PCB7 [extracellular] + pmet_HMR_0404 [extracellular] => dihomo-gamma-linolenate [cytosol]
   Genes: SLC27A1

347. (No3)
   4.6296e-05 prot_P16671 [extracellular] + pmet_HMR_0404 [extracellular] => dihomo-gamma-linolenate [cytosol]
   Genes: CD36

348. (No4)
   4.6296e-05 prot_Q5K4L6 [extracellular] + pmet_HMR_0404 [extracellular] => dihomo-gamma-linolenate [cytosol]
   Genes: SLC27A3

349. (No5)
   4.6296e-05 prot_P07148 [extracellular] + pmet_HMR_0404 [extracellular] => dihomo-gamma-linolenate [cytosol]
   Genes: FABP1

350. (No6)
   4.6296e-05 prot_Q01469 [extracellular] + pmet_HMR_0404 [extracellular] => dihomo-gamma-linolenate [cytosol]
   Genes: FABP5

351. (No7)
   4.6296e-05 prot_Q6P1M0 [extracellular] + pmet_HMR_0404 [extracellular] => dihomo-gamma-linolenate [cytosol]
   Genes: SLC27A4

352. (No8)
   4.6296e-05 prot_P15090 [extracellular] + pmet_HMR_0404 [extracellular] => dihomo-gamma-linolenate [cytosol]
   Genes: FABP4

353. (arm)
   DPA => pmet_HMR_0364  (extracellular)
   Genes: FABP3 or SLC27A1 or CD36 or SLC27A3 or FABP1 or FABP5 or SLC27A4 or FABP4

354. (No1)
   4.6296e-05 prot_P05413 [extracellular] + pmet_HMR_0364 [extracellular] => DPA [cytosol]
   Genes: FABP3

355. HMR 0367
   ATP [cytosol] + DPA [cytosol] + H2O [cytosol] => ADP [cytosol] + DPA [extracellular] + Pi [cytosol]
   Genes: ABCA1

356. (No2)
   4.6296e-05 prot_Q6PCB7 [extracellular] + pmet_HMR_0364 [extracellular] => DPA [cytosol]
   Genes: SLC27A1

357. (No3)
   4.6296e-05 prot_P16671 [extracellular] + pmet_HMR_0364 [extracellular] => DPA [cytosol]
   Genes: CD36

358. (No4)
   4.6296e-05 prot_Q5K4L6 [extracellular] + pmet_HMR_0364 [extracellular] => DPA [cytosol]
   Genes: SLC27A3

359. (No5)
   4.6296e-05 prot_P07148 [extracellular] + pmet_HMR_0364 [extracellular] => DPA [cytosol]
   Genes: FABP1

360. (No6)
   4.6296e-05 prot_Q01469 [extracellular] + pmet_HMR_0364 [extracellular] => DPA [cytosol]
   Genes: FABP5

361. (No7)
   4.6296e-05 prot_Q6P1M0 [extracellular] + pmet_HMR_0364 [extracellular] => DPA [cytosol]
   Genes: SLC27A4

362. (No8)
   4.6296e-05 prot_P15090 [extracellular] + pmet_HMR_0364 [extracellular] => DPA [cytosol]
   Genes: FABP4

363. (arm)
   eicosanoate => pmet_HMR_0282  (extracellular)
   Genes: FABP3 or SLC27A1 or CD36 or SLC27A3 or FABP1 or FABP5 or SLC27A4 or FABP4

364. (No1)
   4.6296e-05 prot_P05413 [extracellular] + pmet_HMR_0282 [extracellular] => eicosanoate [cytosol]
   Genes: FABP3

365. HMR 0287
   ATP [cytosol] + eicosanoate [cytosol] + H2O [cytosol] => ADP [cytosol] + eicosanoate [extracellular] + Pi [cytosol]
   Genes: ABCA1

366. (arm)
   eicosanoate + Na+ => pmet_HMR_8942  (extracellular)
   Genes: SLC27A1 or SLC27A3 or SLC27A4

367. (No1)
   4.6296e-05 prot_Q6PCB7 [extracellular] + pmet_HMR_8942 [extracellular] => eicosanoate [cytosol] + Na+ [cytosol]
   Genes: SLC27A1

368. (No2)
   4.6296e-05 prot_Q5K4L6 [extracellular] + pmet_HMR_8942 [extracellular] => eicosanoate [cytosol] + Na+ [cytosol]
   Genes: SLC27A3

369. (No3)
   4.6296e-05 prot_Q6P1M0 [extracellular] + pmet_HMR_8942 [extracellular] => eicosanoate [cytosol] + Na+ [cytosol]
   Genes: SLC27A4

370. (No2)
   4.6296e-05 prot_Q6PCB7 [extracellular] + pmet_HMR_0282 [extracellular] => eicosanoate [cytosol]
   Genes: SLC27A1

371. (No3)
   4.6296e-05 prot_P16671 [extracellular] + pmet_HMR_0282 [extracellular] => eicosanoate [cytosol]
   Genes: CD36

372. (No4)
   4.6296e-05 prot_Q5K4L6 [extracellular] + pmet_HMR_0282 [extracellular] => eicosanoate [cytosol]
   Genes: SLC27A3

373. (No5)
   4.6296e-05 prot_P07148 [extracellular] + pmet_HMR_0282 [extracellular] => eicosanoate [cytosol]
   Genes: FABP1

374. (No6)
   4.6296e-05 prot_Q01469 [extracellular] + pmet_HMR_0282 [extracellular] => eicosanoate [cytosol]
   Genes: FABP5

375. (No7)
   4.6296e-05 prot_Q6P1M0 [extracellular] + pmet_HMR_0282 [extracellular] => eicosanoate [cytosol]
   Genes: SLC27A4

376. (No8)
   4.6296e-05 prot_P15090 [extracellular] + pmet_HMR_0282 [extracellular] => eicosanoate [cytosol]
   Genes: FABP4

377. (arm)
   elaidate => pmet_HMR_0266  (extracellular)
   Genes: FABP3 or SLC27A1 or CD36 or SLC27A3 or FABP1 or FABP5 or SLC27A4 or FABP4

378. (No1)
   4.6296e-05 prot_P05413 [extracellular] + pmet_HMR_0266 [extracellular] => elaidate [cytosol]
   Genes: FABP3

379. HMR_0269
   ATP [cytosol] + elaidate [cytosol] + H2O [cytosol] => ADP [cytosol] + elaidate [extracellular] + Pi [cytosol]
   Genes: ABCA1

380. (No2)
   4.6296e-05 prot_Q6PCB7 [extracellular] + pmet_HMR_0266 [extracellular] => elaidate [cytosol]
   Genes: SLC27A1

381. (No3)
   4.6296e-05 prot_P16671 [extracellular] + pmet_HMR_0266 [extracellular] => elaidate [cytosol]
   Genes: CD36

382. (No4)
   4.6296e-05 prot_Q5K4L6 [extracellular] + pmet_HMR_0266 [extracellular] => elaidate [cytosol]
   Genes: SLC27A3

383. (No5)
   4.6296e-05 prot_P07148 [extracellular] + pmet_HMR_0266 [extracellular] => elaidate [cytosol]
   Genes: FABP1

384. (No6)
   4.6296e-05 prot_Q01469 [extracellular] + pmet_HMR_0266 [extracellular] => elaidate [cytosol]
   Genes: FABP5

385. (No7)
   4.6296e-05 prot_Q6P1M0 [extracellular] + pmet_HMR_0266 [extracellular] => elaidate [cytosol]
   Genes: SLC27A4

386. (No8)
   4.6296e-05 prot_P15090 [extracellular] + pmet_HMR_0266 [extracellular] => elaidate [cytosol]
   Genes: FABP4

387. (arm)
   EPA => pmet_HMR_0360  (extracellular)
   Genes: FABP3 or SLC27A1 or CD36 or SLC27A3 or FABP1 or FABP5 or SLC27A4 or FABP4

388. (No1)
   4.6296e-05 prot_P05413 [extracellular] + pmet_HMR_0360 [extracellular] => EPA [cytosol]
   Genes: FABP3

389. HMR 0363
   ATP [cytosol] + EPA [cytosol] + H2O [cytosol] => ADP [cytosol] + EPA [extracellular] + Pi [cytosol]
   Genes: ABCA1

390. (No2)
   4.6296e-05 prot_Q6PCB7 [extracellular] + pmet_HMR_0360 [extracellular] => EPA [cytosol]
   Genes: SLC27A1

391. (No3)
   4.6296e-05 prot_P16671 [extracellular] + pmet_HMR_0360 [extracellular] => EPA [cytosol]
   Genes: CD36

392. (No4)
   4.6296e-05 prot_Q5K4L6 [extracellular] + pmet_HMR_0360 [extracellular] => EPA [cytosol]
   Genes: SLC27A3

393. (No5)
   4.6296e-05 prot_P07148 [extracellular] + pmet_HMR_0360 [extracellular] => EPA [cytosol]
   Genes: FABP1

394. (No6)
   4.6296e-05 prot_Q01469 [extracellular] + pmet_HMR_0360 [extracellular] => EPA [cytosol]
   Genes: FABP5

395. (No7)
   4.6296e-05 prot_Q6P1M0 [extracellular] + pmet_HMR_0360 [extracellular] => EPA [cytosol]
   Genes: SLC27A4

396. (No8)
   4.6296e-05 prot_P15090 [extracellular] + pmet_HMR_0360 [extracellular] => EPA [cytosol]
   Genes: FABP4

397. (arm)
   gamma-linolenate => pmet_HMR_0400  (extracellular)
   Genes: FABP3 or SLC27A1 or CD36 or SLC27A3 or FABP1 or FABP5 or SLC27A4 or FABP4

398. (No1)
   4.6296e-05 prot_P05413 [extracellular] + pmet_HMR_0400 [extracellular] => gamma-linolenate [cytosol]
   Genes: FABP3

399. HMR_0403
   ATP [cytosol] + gamma-linolenate [cytosol] + H2O [cytosol] => ADP [cytosol] + gamma-linolenate [extracellular] + Pi [cytosol]
   Genes: ABCA1

400. (No2)
   4.6296e-05 prot_Q6PCB7 [extracellular] + pmet_HMR_0400 [extracellular] => gamma-linolenate [cytosol]
   Genes: SLC27A1

401. (No3)
   4.6296e-05 prot_P16671 [extracellular] + pmet_HMR_0400 [extracellular] => gamma-linolenate [cytosol]
   Genes: CD36

402. (No4)
   4.6296e-05 prot_Q5K4L6 [extracellular] + pmet_HMR_0400 [extracellular] => gamma-linolenate [cytosol]
   Genes: SLC27A3

403. (No5)
   4.6296e-05 prot_P07148 [extracellular] + pmet_HMR_0400 [extracellular] => gamma-linolenate [cytosol]
   Genes: FABP1

404. (No6)
   4.6296e-05 prot_Q01469 [extracellular] + pmet_HMR_0400 [extracellular] => gamma-linolenate [cytosol]
   Genes: FABP5

405. (No7)
   4.6296e-05 prot_Q6P1M0 [extracellular] + pmet_HMR_0400 [extracellular] => gamma-linolenate [cytosol]
   Genes: SLC27A4

406. (No8)
   4.6296e-05 prot_P15090 [extracellular] + pmet_HMR_0400 [extracellular] => gamma-linolenate [cytosol]
   Genes: FABP4

407. (arm)
   henicosanoic acid => pmet_HMR_0308  (extracellular)
   Genes: FABP3 or SLC27A1 or CD36 or SLC27A3 or FABP1 or FABP5 or SLC27A4 or FABP4

408. (No1)
   4.6296e-05 prot_P05413 [extracellular] + pmet_HMR_0308 [extracellular] => henicosanoic acid [cytosol]
   Genes: FABP3

409. HMR 0311
   ATP [cytosol] + H2O [cytosol] + henicosanoic acid [cytosol] => ADP [cytosol] + henicosanoic acid [extracellular] + Pi [cytosol]
   Genes: ABCA1

410. (No2)
   4.6296e-05 prot_Q6PCB7 [extracellular] + pmet_HMR_0308 [extracellular] => henicosanoic acid [cytosol]
   Genes: SLC27A1

411. (No3)
   4.6296e-05 prot_P16671 [extracellular] + pmet_HMR_0308 [extracellular] => henicosanoic acid [cytosol]
   Genes: CD36

412. (No4)
   4.6296e-05 prot_Q5K4L6 [extracellular] + pmet_HMR_0308 [extracellular] => henicosanoic acid [cytosol]
   Genes: SLC27A3

413. (No5)
   4.6296e-05 prot_P07148 [extracellular] + pmet_HMR_0308 [extracellular] => henicosanoic acid [cytosol]
   Genes: FABP1

414. (No6)
   4.6296e-05 prot_Q01469 [extracellular] + pmet_HMR_0308 [extracellular] => henicosanoic acid [cytosol]
   Genes: FABP5

415. (No7)
   4.6296e-05 prot_Q6P1M0 [extracellular] + pmet_HMR_0308 [extracellular] => henicosanoic acid [cytosol]
   Genes: SLC27A4

416. (No8)
   4.6296e-05 prot_P15090 [extracellular] + pmet_HMR_0308 [extracellular] => henicosanoic acid [cytosol]
   Genes: FABP4

417. (arm)
   lauric acid => pmet_HMR_0187  (extracellular)
   Genes: FABP3 or SLC27A1 or CD36 or SLC27A3 or FABP1 or FABP5 or SLC27A4 or FABP4

418. (No1)
   4.6296e-05 prot_P05413 [extracellular] + pmet_HMR_0187 [extracellular] => lauric acid [cytosol]
   Genes: FABP3

419. (arm)
   ATP + H2O + lauric acid => pmet_HMR_0190  (cytosol)
   Genes: CA9 or CA14 or NAE1 or ABCA1 or AP1G1 or CA5B or CA5A or CA13

420. (No1)
   6.6138e-11 prot_Q16790 [extracellular] + pmet_HMR_0190 [cytosol] => ADP [cytosol] + lauric acid [extracellular] + Pi [cytosol]
   Genes: CA9

421. (No2)
   6.6138e-11 prot_Q9ULX7 [extracellular] + pmet_HMR_0190 [cytosol] => ADP [cytosol] + lauric acid [extracellular] + Pi [cytosol]
   Genes: CA14

422. (No3)
   6.6138e-11 prot_Q13564 [extracellular] + pmet_HMR_0190 [cytosol] => ADP [cytosol] + lauric acid [extracellular] + Pi [cytosol]
   Genes: NAE1

423. (No4)
   6.6138e-11 prot_O95477 [extracellular] + pmet_HMR_0190 [cytosol] => ADP [cytosol] + lauric acid [extracellular] + Pi [cytosol]
   Genes: ABCA1

424. (No5)
   pmet_HMR_0190 [cytosol] + 6.6138e-11 prot_O43747 [extracellular] => ADP [cytosol] + lauric acid [extracellular] + Pi [cytosol]
   Genes: AP1G1

425. (No6)
   6.6138e-11 prot_Q9Y2D0 [extracellular] + pmet_HMR_0190 [cytosol] => ADP [cytosol] + lauric acid [extracellular] + Pi [cytosol]
   Genes: CA5B

426. (No7)
   6.6138e-11 prot_P35218 [extracellular] + pmet_HMR_0190 [cytosol] => ADP [cytosol] + lauric acid [extracellular] + Pi [cytosol]
   Genes: CA5A

427. (No8)
   6.6138e-11 prot_Q8N1Q1 [extracellular] + pmet_HMR_0190 [cytosol] => ADP [cytosol] + lauric acid [extracellular] + Pi [cytosol]
   Genes: CA13

428. (No2)
   4.6296e-05 prot_Q6PCB7 [extracellular] + pmet_HMR_0187 [extracellular] => lauric acid [cytosol]
   Genes: SLC27A1

429. (No3)
   4.6296e-05 prot_P16671 [extracellular] + pmet_HMR_0187 [extracellular] => lauric acid [cytosol]
   Genes: CD36

430. (No4)
   4.6296e-05 prot_Q5K4L6 [extracellular] + pmet_HMR_0187 [extracellular] => lauric acid [cytosol]
   Genes: SLC27A3

431. (No5)
   4.6296e-05 prot_P07148 [extracellular] + pmet_HMR_0187 [extracellular] => lauric acid [cytosol]
   Genes: FABP1

432. (No6)
   4.6296e-05 prot_Q01469 [extracellular] + pmet_HMR_0187 [extracellular] => lauric acid [cytosol]
   Genes: FABP5

433. (No7)
   4.6296e-05 prot_Q6P1M0 [extracellular] + pmet_HMR_0187 [extracellular] => lauric acid [cytosol]
   Genes: SLC27A4

434. (No8)
   4.6296e-05 prot_P15090 [extracellular] + pmet_HMR_0187 [extracellular] => lauric acid [cytosol]
   Genes: FABP4

435. (arm)
   lignocerate => pmet_HMR_0330  (extracellular)
   Genes: FABP3 or SLC27A1 or CD36 or SLC27A3 or FABP1 or FABP5 or SLC27A4 or FABP4

436. (No1)
   4.6296e-05 prot_P05413 [extracellular] + pmet_HMR_0330 [extracellular] => lignocerate [cytosol]
   Genes: FABP3

437. HMR_0335
   ATP [cytosol] + H2O [cytosol] + lignocerate [cytosol] => ADP [cytosol] + lignocerate [extracellular] + Pi [cytosol]
   Genes: ABCA1

438. (arm)
   lignocerate + Na+ => pmet_HMR_8946  (extracellular)
   Genes: SLC27A1 or SLC27A3 or SLC27A4

439. (No1)
   4.6296e-05 prot_Q6PCB7 [extracellular] + pmet_HMR_8946 [extracellular] => lignocerate [cytosol] + Na+ [cytosol]
   Genes: SLC27A1

440. (No2)
   4.6296e-05 prot_Q5K4L6 [extracellular] + pmet_HMR_8946 [extracellular] => lignocerate [cytosol] + Na+ [cytosol]
   Genes: SLC27A3

441. (No3)
   4.6296e-05 prot_Q6P1M0 [extracellular] + pmet_HMR_8946 [extracellular] => lignocerate [cytosol] + Na+ [cytosol]
   Genes: SLC27A4

442. (No2)
   4.6296e-05 prot_Q6PCB7 [extracellular] + pmet_HMR_0330 [extracellular] => lignocerate [cytosol]
   Genes: SLC27A1

443. (No3)
   4.6296e-05 prot_P16671 [extracellular] + pmet_HMR_0330 [extracellular] => lignocerate [cytosol]
   Genes: CD36

444. (No4)
   4.6296e-05 prot_Q5K4L6 [extracellular] + pmet_HMR_0330 [extracellular] => lignocerate [cytosol]
   Genes: SLC27A3

445. (No5)
   4.6296e-05 prot_P07148 [extracellular] + pmet_HMR_0330 [extracellular] => lignocerate [cytosol]
   Genes: FABP1

446. (No6)
   4.6296e-05 prot_Q01469 [extracellular] + pmet_HMR_0330 [extracellular] => lignocerate [cytosol]
   Genes: FABP5

447. (No7)
   4.6296e-05 prot_Q6P1M0 [extracellular] + pmet_HMR_0330 [extracellular] => lignocerate [cytosol]
   Genes: SLC27A4

448. (No8)
   4.6296e-05 prot_P15090 [extracellular] + pmet_HMR_0330 [extracellular] => lignocerate [cytosol]
   Genes: FABP4

449. (arm)
   linoleate => pmet_HMR_0396  (extracellular)
   Genes: FABP3 or SLC27A1 or CD36 or SLC27A3 or FABP1 or FABP5 or SLC27A4 or FABP4

450. (No1)
   4.6296e-05 prot_P05413 [extracellular] + pmet_HMR_0396 [extracellular] => linoleate [cytosol]
   Genes: FABP3

451. HMR_0399
   ATP [cytosol] + H2O [cytosol] + linoleate [cytosol] => ADP [cytosol] + linoleate [extracellular] + Pi [cytosol]
   Genes: ABCA1

452. (No2)
   4.6296e-05 prot_Q6PCB7 [extracellular] + pmet_HMR_0396 [extracellular] => linoleate [cytosol]
   Genes: SLC27A1

453. (No3)
   4.6296e-05 prot_P16671 [extracellular] + pmet_HMR_0396 [extracellular] => linoleate [cytosol]
   Genes: CD36

454. (No4)
   4.6296e-05 prot_Q5K4L6 [extracellular] + pmet_HMR_0396 [extracellular] => linoleate [cytosol]
   Genes: SLC27A3

455. (No5)
   4.6296e-05 prot_P07148 [extracellular] + pmet_HMR_0396 [extracellular] => linoleate [cytosol]
   Genes: FABP1

456. (No6)
   4.6296e-05 prot_Q01469 [extracellular] + pmet_HMR_0396 [extracellular] => linoleate [cytosol]
   Genes: FABP5

457. (No7)
   4.6296e-05 prot_Q6P1M0 [extracellular] + pmet_HMR_0396 [extracellular] => linoleate [cytosol]
   Genes: SLC27A4

458. (No8)
   4.6296e-05 prot_P15090 [extracellular] + pmet_HMR_0396 [extracellular] => linoleate [cytosol]
   Genes: FABP4

459. (arm)
   linolenate => pmet_HMR_0348  (extracellular)
   Genes: FABP3 or SLC27A1 or CD36 or SLC27A3 or FABP1 or FABP5 or SLC27A4 or FABP4

460. (No1)
   4.6296e-05 prot_P05413 [extracellular] + pmet_HMR_0348 [extracellular] => linolenate [cytosol]
   Genes: FABP3

461. HMR_0351
   ATP [cytosol] + H2O [cytosol] + linolenate [cytosol] => ADP [cytosol] + linolenate [extracellular] + Pi [cytosol]
   Genes: ABCA1

462. (No2)
   4.6296e-05 prot_Q6PCB7 [extracellular] + pmet_HMR_0348 [extracellular] => linolenate [cytosol]
   Genes: SLC27A1

463. (No3)
   4.6296e-05 prot_P16671 [extracellular] + pmet_HMR_0348 [extracellular] => linolenate [cytosol]
   Genes: CD36

464. (No4)
   4.6296e-05 prot_Q5K4L6 [extracellular] + pmet_HMR_0348 [extracellular] => linolenate [cytosol]
   Genes: SLC27A3

465. (No5)
   4.6296e-05 prot_P07148 [extracellular] + pmet_HMR_0348 [extracellular] => linolenate [cytosol]
   Genes: FABP1

466. (No6)
   4.6296e-05 prot_Q01469 [extracellular] + pmet_HMR_0348 [extracellular] => linolenate [cytosol]
   Genes: FABP5

467. (No7)
   4.6296e-05 prot_Q6P1M0 [extracellular] + pmet_HMR_0348 [extracellular] => linolenate [cytosol]
   Genes: SLC27A4

468. (No8)
   4.6296e-05 prot_P15090 [extracellular] + pmet_HMR_0348 [extracellular] => linolenate [cytosol]
   Genes: FABP4

469. (arm)
   margaric acid => pmet_HMR_0236  (extracellular)
   Genes: FABP3 or SLC27A1 or CD36 or SLC27A3 or FABP1 or FABP5 or SLC27A4 or FABP4

470. (No1)
   4.6296e-05 prot_P05413 [extracellular] + pmet_HMR_0236 [extracellular] => margaric acid [cytosol]
   Genes: FABP3

471. HMR 0239
   ATP [cytosol] + H2O [cytosol] + margaric acid [cytosol] => ADP [cytosol] + margaric acid [extracellular] + Pi [cytosol]
   Genes: ABCA1

472. (No2)
   4.6296e-05 prot_Q6PCB7 [extracellular] + pmet_HMR_0236 [extracellular] => margaric acid [cytosol]
   Genes: SLC27A1

473. (No3)
   4.6296e-05 prot_P16671 [extracellular] + pmet_HMR_0236 [extracellular] => margaric acid [cytosol]
   Genes: CD36

474. (No4)
   4.6296e-05 prot_Q5K4L6 [extracellular] + pmet_HMR_0236 [extracellular] => margaric acid [cytosol]
   Genes: SLC27A3

475. (No5)
   4.6296e-05 prot_P07148 [extracellular] + pmet_HMR_0236 [extracellular] => margaric acid [cytosol]
   Genes: FABP1

476. (No6)
   4.6296e-05 prot_Q01469 [extracellular] + pmet_HMR_0236 [extracellular] => margaric acid [cytosol]
   Genes: FABP5

477. (No7)
   4.6296e-05 prot_Q6P1M0 [extracellular] + pmet_HMR_0236 [extracellular] => margaric acid [cytosol]
   Genes: SLC27A4

478. (No8)
   4.6296e-05 prot_P15090 [extracellular] + pmet_HMR_0236 [extracellular] => margaric acid [cytosol]
   Genes: FABP4

479. (arm)
   mead acid => pmet_HMR_0304  (extracellular)
   Genes: FABP3 or SLC27A1 or CD36 or SLC27A3 or FABP1 or FABP5 or SLC27A4 or FABP4

480. (No1)
   4.6296e-05 prot_P05413 [extracellular] + pmet_HMR_0304 [extracellular] => mead acid [cytosol]
   Genes: FABP3

481. HMR 0307
   ATP [cytosol] + H2O [cytosol] + mead acid [cytosol] => ADP [cytosol] + mead acid [extracellular] + Pi [cytosol]
   Genes: ABCA1

482. (No2)
   4.6296e-05 prot_Q6PCB7 [extracellular] + pmet_HMR_0304 [extracellular] => mead acid [cytosol]
   Genes: SLC27A1

483. (No3)
   4.6296e-05 prot_P16671 [extracellular] + pmet_HMR_0304 [extracellular] => mead acid [cytosol]
   Genes: CD36

484. (No4)
   4.6296e-05 prot_Q5K4L6 [extracellular] + pmet_HMR_0304 [extracellular] => mead acid [cytosol]
   Genes: SLC27A3

485. (No5)
   4.6296e-05 prot_P07148 [extracellular] + pmet_HMR_0304 [extracellular] => mead acid [cytosol]
   Genes: FABP1

486. (No6)
   4.6296e-05 prot_Q01469 [extracellular] + pmet_HMR_0304 [extracellular] => mead acid [cytosol]
   Genes: FABP5

487. (No7)
   4.6296e-05 prot_Q6P1M0 [extracellular] + pmet_HMR_0304 [extracellular] => mead acid [cytosol]
   Genes: SLC27A4

488. (No8)
   4.6296e-05 prot_P15090 [extracellular] + pmet_HMR_0304 [extracellular] => mead acid [cytosol]
   Genes: FABP4

489. HMR 0019
   cholesterol-ester pool [extracellular] => cholesterol-ester pool [lysosome]
   Genes: SCARB1

490. HMR_0440
   phytanic acid [extracellular] => phytanic acid [cytosol]

491. HMR_1082
   leukotriene C4 [cytosol] => leukotriene C4 [extracellular]
   Genes: ABCC1

492. HMR_3858
   D-lactate [extracellular] + H+ [extracellular] => D-lactate [cytosol] + H+ [cytosol]
   Genes: SLC16A6 or SLC16A3 or SLC16A1 or SLC16A4 or SLC16A5

493. HMR_4691
   4-aminobutyrate [extracellular] + 2 Na+ [extracellular] => 4-aminobutyrate [cytosol] + 2 Na+ [cytosol]
   Genes: SLC6A12 or SLC6A11

494. HMR_4721
   Na+ [extracellular] + pantothenate [extracellular] => Na+ [cytosol] + pantothenate [cytosol]
   Genes: SLC5A6

495. HMR_4873
   NH3 [cytosol] => NH3 [extracellular]
   Genes: RHAG

496. HMR_4885
   H2O [cytosol] => H2O [extracellular]
   Genes: AQP3

497. HMR_4896
   O2 [cytosol] => O2 [extracellular]

498. HMR_4910
   3 Na+ [extracellular] + Pi [extracellular] => 3 Na+ [cytosol] + Pi [cytosol]
   Genes: SLC17A2

499. HMR_4911
   3 Na+ [extracellular] + 2 Pi [extracellular] => 3 Na+ [cytosol] + 2 Pi [cytosol]
   Genes: SLC20A1 or SLC20A2

500. HMR_4912
   2 Na+ [extracellular] + Pi [extracellular] => 2 Na+ [cytosol] + Pi [cytosol]
   Genes: SLC20A1 or SLC20A2

501. HMR_4919
   CO2 [cytosol] => CO2 [extracellular]

502. HMR_4938
   3 Na+ [extracellular] + succinate [extracellular] => 3 Na+ [cytosol] + succinate [cytosol]
   Genes: SLC13A3

503. HMR_4996
   glucosamine [extracellular] => glucosamine [cytosol]
   Genes: SLC2A1 or SLC2A2 or SLC2A4

504. HMR_5021
   ascorbate [extracellular] + Na+ [extracellular] => ascorbate [cytosol] + Na+ [cytosol]
   Genes: SLC23A2 or SLC23A1

505. HMR_5023
   NH4+ [cytosol] => NH4+ [extracellular]
   Genes: RHAG

506. HMR_5232
   HDL remnant [extracellular] => HDL remnant [lysosome]

507. HMR_5237
   LDL remnant [extracellular] => LDL remnant [lysosome]

508. HMR_5246
   chylomicron remnant [extracellular] => chylomicron remnant [lysosome]
   Genes: LDLR

509. HMR_5303
   ATP [cytosol] => ATP [extracellular]

510. HMR_5328
   aspartate [extracellular] + Na+ [extracellular] => aspartate [cytosol] + Na+ [cytosol]
   Genes: SLC1A2 or SLC25A20

511. HMR_5413
   H+ [extracellular] + Pi [extracellular] => H+ [cytosol] + Pi [cytosol]
   Genes: SLC20A1 or SLC20A2

512. HMR_5430
   H+ [cytosol] + Na+ [extracellular] => H+ [extracellular] + Na+ [cytosol]
   Genes: SLC9A1

513. HMR_5440
   bilirubin [extracellular] => bilirubin [cytosol]

514. HMR_5442
   ATP [cytosol] + GSH [cytosol] + H2O [cytosol] => ADP [cytosol] + GSH [extracellular] + Pi [cytosol]
   Genes: ABCC5

515. HMR_5447
   aspartate [extracellular] + H+ [extracellular] + K+ [cytosol] + 3 Na+ [extracellular] => aspartate [cytosol] + H+ [cytosol] + K+ [extracellular] + 3 Na+ [cytosol]
   Genes: SLC1A2

516. HMR_5451
   2 Na+ [extracellular] + taurine [extracellular] => 2 Na+ [cytosol] + taurine [cytosol]
   Genes: SLC6A6

517. HMR_5994
   citrate [extracellular] + Na+ [extracellular] => citrate [cytosol] + Na+ [cytosol]
   Genes: SLC13A5

518. HMR_5996
   citrate [extracellular] + 3 Na+ [extracellular] => citrate [cytosol] + 3 Na+ [cytosol]
   Genes: SLC7A6 or SLC13A3

519. HMR_5997
   citrate [extracellular] + 4 Na+ [extracellular] => citrate [cytosol] + 4 Na+ [cytosol]
   Genes: SLC13A5

520. HMR_6059
   H+ [extracellular] + thiamin [extracellular] => H+ [cytosol] + thiamin [cytosol]
   Genes: SLC19A2

Subsystem: Transport, extracellular